Pathway: Porphyrin metabolism - Pseudomonas glycinae
KEGG pathway pgy00860
Organism: Pseudomonas glycinae (Prokaryotes > Bacteria > other Gammaproteobacteria > Pseudomonas)
Derived from the reference map by orthology, which does not show that the pathway is active here.
Class: Metabolism > Metabolism of cofactors and vitamins

Porphyrins are a group of chemical compounds with the backbone ring structure consisting of four linked pyrrole units. Metal complexes of porphyrins, as well as those of corrinoids with the one-carbon shorter ring structure, play important biological roles. They include iron-containing heme, magnesium-containing chlorophyll, nickel-containing coenzyme F430 and cobalt-containing cobamide (such as vitamin B12 coenzyme) as shown in this map.

## Heme biosynthesis, plants and bacteria, glutamate => heme (module M00121, complete in this genome)
1. L-Glutamate => L-Glutamyl-tRNA(Glu). tRNA(Glu) + L-Glutamate + ATP <=> L-Glutamyl-tRNA(Glu) + Diphosphate + AMP (R05578, EC 6.1.1.17). Catalysed by glutamyl-tRNA synthetase: AWU82_02360.
2. L-Glutamyl-tRNA(Glu) => (S)-4-Amino-5-oxopentanoate. L-Glutamyl-tRNA(Glu) + NADPH + H+ <=> (S)-4-Amino-5-oxopentanoate + tRNA(Glu) + NADP+ (R04109, EC 1.2.1.70). Catalysed by glutamyl-tRNA reductase: AWU82_27870.
3. (S)-4-Amino-5-oxopentanoate => 5-Aminolevulinate. 5-Aminolevulinate <=> (S)-4-Amino-5-oxopentanoate (R02272, EC 5.4.3.8). Catalysed by glutamate-1-semialdehyde 2,1-aminomutase: hemL (AWU82_16870).
4. 5-Aminolevulinate => Porphobilinogen. 2 5-Aminolevulinate <=> Porphobilinogen + 2 H2O (R00036, EC 4.2.1.24). Catalysed by porphobilinogen synthase: AWU82_07545, AWU82_11230.
5. Porphobilinogen => Hydroxymethylbilane. 4 Porphobilinogen + H2O <=> Hydroxymethylbilane + 4 Ammonia (R00084, EC 2.5.1.61). Catalysed by hydroxymethylbilane synthase: AWU82_07430.
6. Hydroxymethylbilane => Uroporphyrinogen III. Hydroxymethylbilane <=> Uroporphyrinogen III + H2O (R03165, EC 4.2.1.75). Catalysed by uroporphyrinogen-III synthase: AWU82_07435, AWU82_12800.
7. Uroporphyrinogen III => Coproporphyrinogen III. Uroporphyrinogen III <=> Coproporphyrinogen III + 4 CO2 (R03197, EC 4.1.1.37). Catalysed by uroporphyrinogen decarboxylase: AWU82_21920.
8. Coproporphyrinogen III => Protoporphyrinogen IX. Coproporphyrinogen III + Oxygen <=> Protoporphyrinogen IX + 2 CO2 + 2 H2O (R03220, EC 1.3.3.3). Catalysed by coproporphyrinogen III oxidase: AWU82_06285. Alternatively: Coproporphyrinogen III + 2 S-Adenosyl-L-methionine <=> Protoporphyrinogen IX + 2 CO2 + 2 L-Methionine + 2 5'-Deoxyadenosine (R06895, EC 1.3.98.3). Catalysed by oxygen-independent coproporphyrinogen III oxidase: hemN (AWU82_02030).
9. Protoporphyrinogen IX => Protoporphyrin. Protoporphyrinogen IX + 3 Acceptor <=> Protoporphyrin + 3 Reduced acceptor (R12605, EC 1.3.99.-). Catalysed by protoporphyrinogen IX oxidase: AWU82_09360.
10. Protoporphyrin => Heme. Protoporphyrin + Fe2+ <=> Heme + 2 H+ (R00310, EC 4.98.1.1). Catalysed by protoporphyrin/coproporphyrin ferrochelatase: AWU82_27775.

## Cobalamin biosynthesis, cobyrinate a,c-diamide => cobalamin (module M00122, complete in this genome)
1. Cob(II)yrinate a,c diamide => Adenosyl cobyrinate a,c diamide. 2 ATP + 2 Cob(II)yrinate a,c diamide + [Reduced NADPH---hemoprotein reductase] <=> 2 Triphosphate + 2 Adenosyl cobyrinate a,c diamide + [Oxidized NADPH---hemoprotein reductase] (R12184, EC 2.5.1.17). Catalysed by cob(I)alamin adenosyltransferase: AWU82_26115; cob(I)alamin adenosyltransferase: cobO (AWU82_01165).
2. Adenosyl cobyrinate a,c diamide => Adenosyl cobyrinate hexaamide. Adenosyl cobyrinate a,c diamide + 4 L-Glutamine + 4 ATP + 4 H2O <=> Adenosyl cobyrinate hexaamide + 4 L-Glutamate + 4 Orthophosphate + 4 ADP (R05225, EC 6.3.5.10). Catalysed by adenosylcobyric acid synthase: AWU82_01190.
3. Adenosyl cobyrinate hexaamide => Adenosyl cobinamide. ATP + Adenosyl cobyrinate hexaamide + (R)-1-Aminopropan-2-ol <=> ADP + Orthophosphate + Adenosyl cobinamide (R07302, EC 6.3.1.10). Catalysed by cobalamin biosynthesis protein CobC: AWU82_01185; adenosylcobinamide-phosphate synthase: AWU82_01180.
4. Adenosyl cobinamide => Adenosyl cobinamide phosphate. Adenosyl cobinamide + ATP <=> Adenosyl cobinamide phosphate + ADP (R05221, EC 2.7.1.156). Catalysed by adenosylcobinamide kinase / adenosylcobinamide-phosphate guanylyltransferase: AWU82_01195. Alternatively: Adenosyl cobinamide + GTP <=> Adenosyl cobinamide phosphate + GDP (R06558, EC 2.7.1.156). Catalysed by adenosylcobinamide kinase / adenosylcobinamide-phosphate guanylyltransferase: AWU82_01195.
Alternative to steps 3-4: Adenosyl cobyrinate hexaamide => Adenosyl cobinamide phosphate. Adenosyl cobyrinate hexaamide + D-1-Aminopropan-2-ol O-phosphate + ATP <=> Adenosyl cobinamide phosphate + ADP + Orthophosphate (R06529, EC 6.3.1.10). Catalysed by cobalamin biosynthesis protein CobC: AWU82_01185; adenosylcobinamide-phosphate synthase: AWU82_01180.
5. Adenosyl cobinamide phosphate => Adenosine-GDP-cobinamide. Adenosyl cobinamide phosphate + GTP <=> Adenosine-GDP-cobinamide + Diphosphate (R05222, EC 2.7.7.62). Catalysed by adenosylcobinamide kinase / adenosylcobinamide-phosphate guanylyltransferase: AWU82_01195.
6. New starting compound: Dimethylbenzimidazole => N1-(5-Phospho-alpha-D-ribosyl)-5,6-dimethylbenzimidazole. Nicotinate D-ribonucleotide + Dimethylbenzimidazole <=> Nicotinate + N1-(5-Phospho-alpha-D-ribosyl)-5,6-dimethylbenzimidazole + H+ (R04148, EC 2.4.2.21). Catalysed by nicotinate-nucleotide--dimethylbenzimidazole phosphoribosyltransferase: cobT (AWU82_01200).
7. N1-(5-Phospho-alpha-D-ribosyl)-5,6-dimethylbenzimidazole => alpha-Ribazole. N1-(5-Phospho-alpha-D-ribosyl)-5,6-dimethylbenzimidazole + H2O <=> alpha-Ribazole + Orthophosphate (R04594, EC 3.1.3.73). Catalysed by alpha-ribazole phosphatase: AWU82_01205.
8. Adenosine-GDP-cobinamide + alpha-Ribazole => Cobamide coenzyme. Cobamide coenzyme + GMP <=> Adenosine-GDP-cobinamide + alpha-Ribazole (R05223, EC 2.7.8.26). Catalysed by adenosylcobinamide-GDP ribazoletransferase: AWU82_01210.

## Siroheme biosynthesis, glutamyl-tRNA => siroheme (module M00846, complete in this genome)
1. L-Glutamyl-tRNA(Glu) => (S)-4-Amino-5-oxopentanoate. Reaction R04109 (AWU82_27870), as in step 2 of module M00121.
2. (S)-4-Amino-5-oxopentanoate => 5-Aminolevulinate. Reaction R02272 (hemL), as in step 3 of module M00121.
3. 5-Aminolevulinate => Porphobilinogen. Reaction R00036 (AWU82_07545, AWU82_11230), as in step 4 of module M00121.
4. Porphobilinogen => Hydroxymethylbilane. Reaction R00084 (AWU82_07430), as in step 5 of module M00121.
5. Hydroxymethylbilane => Uroporphyrinogen III. Reaction R03165 (AWU82_07435, AWU82_12800), as in step 6 of module M00121.
6. Uroporphyrinogen III => Precorrin 2. 2 S-Adenosyl-L-methionine + Uroporphyrinogen III <=> 2 S-Adenosyl-L-homocysteine + Precorrin 2 (R03194, EC 2.1.1.107). Catalysed by uroporphyrin-III C-methyltransferase / precorrin-2 dehydrogenase / sirohydrochlorin ferrochelatase: cobA (AWU82_10340); uroporphyrin-III C-methyltransferase: cobA (AWU82_01855); uroporphyrin-III C-methyltransferase: AWU82_07440.
7. Precorrin 2 => Sirohydrochlorin. Precorrin 2 + NAD+ <=> Sirohydrochlorin + NADH + H+ (R03947, EC 1.3.1.76). Catalysed by uroporphyrin-III C-methyltransferase / precorrin-2 dehydrogenase / sirohydrochlorin ferrochelatase: cobA.
8. Sirohydrochlorin => Siroheme. Siroheme + 2 H+ <=> Fe2+ + Sirohydrochlorin (R02864, EC 4.99.1.4). Catalysed by uroporphyrin-III C-methyltransferase / precorrin-2 dehydrogenase / sirohydrochlorin ferrochelatase: cobA.

## Cobalamin biosynthesis, anaerobic, uroporphyrinogen III => sirohydrochlorin => cobyrinate a,c-diamide (module M00924, partly present)
1. Uroporphyrinogen III => Precorrin 2. Reaction R03194 (cobA, AWU82_07440), as in step 6 of module M00846.
2. Precorrin 2 => Sirohydrochlorin. Reaction R03947 (cobA), as in step 7 of module M00846.
3. Sirohydrochlorin => Cobalt-sirohydrochlorin. Reaction R05807. No gene is listed for this step.
4. Cobalt-sirohydrochlorin => Cobalt-factor III. Cobalt-sirohydrochlorin + S-Adenosyl-L-methionine <=> Cobalt-factor III + S-Adenosyl-L-homocysteine (R05808, EC 2.1.1.151). Catalysed by precorrin-2/cobalt-factor-2 C20-methyltransferase: AWU82_04755.
5. Cobalt-factor III => Cobalt-precorrin 4. S-Adenosyl-L-methionine + Cobalt-factor III + Reduced acceptor <=> S-Adenosyl-L-homocysteine + Cobalt-precorrin 4 + Acceptor (R11580, EC 2.1.1.272). Catalysed by cobalt-precorrin 5A hydrolase / cobalt-factor III methyltransferase / precorrin-3B C17-methyltransferase: cobJ (AWU82_04760).
6. Cobalt-precorrin 4 => Cobalt-precorrin 5A. Cobalt-precorrin 4 + S-Adenosyl-L-methionine <=> Cobalt-precorrin 5A + S-Adenosyl-L-homocysteine (R05810, EC 2.1.1.271). Catalysed by precorrin-4/cobalt-precorrin-4 C11-methyltransferase: cobM (AWU82_12690).
7. Cobalt-precorrin 5A => Cobalt-precorrin 5B. Cobalt-precorrin 5A + H2O <=> Cobalt-precorrin 5B + Acetaldehyde (R07772, EC 3.7.1.12). Catalysed by cobalt-precorrin 5A hydrolase: AWU82_12695; cobalt-precorrin 5A hydrolase / cobalt-factor III methyltransferase / precorrin-3B C17-methyltransferase: cobJ.
8. Cobalt-precorrin 5B => Cobalt-precorrin 6. Cobalt-precorrin 5B + S-Adenosyl-L-methionine <=> Cobalt-precorrin 6 + S-Adenosyl-L-homocysteine (R07773, EC 2.1.1.195). Catalysed by cobalt-precorrin-5B (C1)-methyltransferase: AWU82_04720.
9. Cobalt-precorrin 6 => Cobalt-dihydro-precorrin 6. Cobalt-precorrin 6 + NADH + H+ <=> Cobalt-dihydro-precorrin 6 + NAD+ (R05812, EC 1.3.1.106). Catalysed by precorrin-6A/cobalt-precorrin-6A reductase: AWU82_04715.
10. Cobalt-dihydro-precorrin 6 => Cobalt-precorrin 7. Cobalt-dihydro-precorrin 6 + S-Adenosyl-L-methionine <=> Cobalt-precorrin 7 + S-Adenosyl-L-homocysteine + CO2 (R07774, EC 2.1.1.196). Catalysed by precorrin-6B C5,15-methyltransferase / cobalt-precorrin-6B C5,C15-methyltransferase: AWU82_04725.
11. Cobalt-precorrin 7 => Cobalt-precorrin 8. Cobalt-precorrin 7 + S-Adenosyl-L-methionine <=> Cobalt-precorrin 8 + S-Adenosyl-L-homocysteine (R07775, EC 2.1.1.289). Catalysed by precorrin-6B C5,15-methyltransferase / cobalt-precorrin-6B C5,C15-methyltransferase: AWU82_04725.
12. Cobalt-precorrin 8 <=> Cobyrinate (R05814, EC 5.4.99.60). Catalysed by precorrin-8X/cobalt-precorrin-8 methylmutase: AWU82_04750.
13. Cobyrinate => Cob(II)yrinate a,c diamide. Cobyrinate + 2 L-Glutamine + 2 ATP + 2 H2O <=> Cob(II)yrinate a,c diamide + 2 L-Glutamate + 2 ADP + 2 Orthophosphate (R05815, EC 6.3.5.11). Catalysed by cobyrinic acid a,c-diamide synthase: AWU82_01170.

## Cobalamin biosynthesis, aerobic, uroporphyrinogen III => precorrin 2 => cobyrinate a,c-diamide (module M00925, partly present)
1. Uroporphyrinogen III => Precorrin 2. Reaction R03194 (cobA, AWU82_07440), as in step 6 of module M00846.
2. Precorrin 2 => Precorrin 3A. S-Adenosyl-L-methionine + Precorrin 2 <=> S-Adenosyl-L-homocysteine + Precorrin 3A + H+ (R03948, EC 2.1.1.130). Catalysed by precorrin-2/cobalt-factor-2 C20-methyltransferase: AWU82_04755.
3. Precorrin 3A => Precorrin 3B. Precorrin 3A + Oxygen + NADH + H+ <=> Precorrin 3B + NAD+ + H2O (R05217, EC 1.14.13.83). Catalysed by precorrin-3B synthase: cobG (AWU82_04745).
4. Precorrin 3B => Precorrin 4. S-Adenosyl-L-methionine + Precorrin 3B <=> S-Adenosyl-L-homocysteine + Precorrin 4 (R05180, EC 2.1.1.131). Catalysed by cobalt-precorrin 5A hydrolase / cobalt-factor III methyltransferase / precorrin-3B C17-methyltransferase: cobJ.
5. Precorrin 4 => Precorrin 5. S-Adenosyl-L-methionine + Precorrin 4 <=> S-Adenosyl-L-homocysteine + Precorrin 5 (R05181, EC 2.1.1.133). Catalysed by precorrin-4/cobalt-precorrin-4 C11-methyltransferase: cobM.
6. Precorrin 5 => Precorrin 6X. Precorrin 6X + Acetate + S-Adenosyl-L-homocysteine <=> Precorrin 5 + S-Adenosyl-L-methionine + H2O (R05219, EC 2.1.1.152). Catalysed by precorrin-6A synthase: AWU82_18505.
7. Precorrin 6X => Precorrin 6Y. Precorrin 6Y + NADP+ <=> Precorrin 6X + NADPH + H+ (R05150, EC 1.3.1.54). Catalysed by precorrin-6A/cobalt-precorrin-6A reductase: AWU82_04715.
8. Precorrin 6Y => Precorrin 8X. 2 S-Adenosyl-L-methionine + Precorrin 6Y <=> 2 S-Adenosyl-L-homocysteine + Precorrin 8X + CO2 (R05149, EC 2.1.1.132). Catalysed by precorrin-6B C5,15-methyltransferase / cobalt-precorrin-6B C5,C15-methyltransferase: AWU82_04725.
9. Precorrin 8X <=> Hydrogenobyrinate (R05177, EC 5.4.99.61). Catalysed by precorrin-8X/cobalt-precorrin-8 methylmutase: AWU82_04750.
10. Hydrogenobyrinate => Hydrogenobyrinate a,c diamide. Hydrogenobyrinate + 2 L-Glutamine + 2 ATP + 2 H2O <=> Hydrogenobyrinate a,c diamide + 2 Orthophosphate + 2 L-Glutamate + 2 ADP (R05224, EC 6.3.5.9). Catalysed by cobyrinic acid a,c-diamide synthase: AWU82_01170.
11. Hydrogenobyrinate a,c diamide => Cob(II)yrinate a,c diamide. Hydrogenobyrinate a,c diamide + Cobalt ion + ATP + H2O <=> Cob(II)yrinate a,c diamide + Orthophosphate + ADP + H+ (R05227, EC 6.6.1.2). Catalysed by cobaltochelatase CobN: cobN (AWU82_12715).

## Further reactions
Coproporphyrin III => Fe-coproporphyrin III. Fe-coproporphyrin III + 2 H+ <=> Coproporphyrin III + Fe2+ (R11329, EC 4.99.1.9). Catalysed by protoporphyrin/coproporphyrin ferrochelatase: AWU82_27775.
Cob(I)yrinate a,c diamide => Adenosyl cobyrinate a,c diamide. Cob(I)yrinate a,c diamide + ATP <=> Adenosyl cobyrinate a,c diamide + Triphosphate (R05220, EC 2.5.1.17). Catalysed by cob(I)alamin adenosyltransferase: AWU82_26115; cob(I)alamin adenosyltransferase: cobO.
Uroporphyrinogen I => Coproporphyrinogen I. Uroporphyrinogen I <=> Coproporphyrinogen I + 4 CO2 (R04972, EC 4.1.1.37). Catalysed by uroporphyrinogen decarboxylase: AWU82_21920.
Protoporphyrin => Magnesium protoporphyrin. ATP + Protoporphyrin + Magnesium cation + H2O <=> ADP + Orthophosphate + Magnesium protoporphyrin + 2 H+ (R03877, EC 6.6.1.1). Catalysed by magnesium chelatase subunit I: AWU82_12720.
Fe2+ => Fe3+. Oxygen + 4 Fe2+ + 4 H+ <=> 4 Fe3+ + 2 H2O (R00078, EC 1.16.3.1). Catalysed by bacterioferritin: AWU82_04550, bfr (AWU82_17435), bfr (AWU82_26625).
Heme => Heme O. Heme + H2O + trans,trans-Farnesyl diphosphate <=> Heme O + Diphosphate (R07411, EC 2.5.1.141). Catalysed by heme o synthase: AWU82_06060, AWU82_27350.
Heme O => Heme A. Heme O + H2O + 2 Acceptor <=> Heme A + 2 Reduced acceptor (R07412, EC 1.17.99.9). Catalysed by heme a synthase: AWU82_06055.
Heme => Biliverdin-IX-delta + Fe2+. Heme + 3 Reduced acceptor + 3 Oxygen <=> Biliverdin-IX-delta + CO + Fe2+ + 3 Acceptor + 3 H2O (R11816, EC 1.14.99.58). Catalysed by heme oxygenase (biliverdin-IX-beta and delta-forming): AWU82_25895; heme oxygenase (biliverdin-IX-beta and delta-forming): AWU82_26530.
Heme => Biliverdin-IX-beta + Fe2+. Heme + 3 Reduced acceptor + 3 Oxygen <=> Biliverdin-IX-beta + CO + Fe2+ + 3 Acceptor + 3 H2O (R11817, EC 1.14.99.58). Catalysed by heme oxygenase (biliverdin-IX-beta and delta-forming): AWU82_25895; heme oxygenase (biliverdin-IX-beta and delta-forming): AWU82_26530.
Cob(I)alamin => Cobamide coenzyme. ATP + Cob(I)alamin <=> Triphosphate + Cobamide coenzyme (R01492, EC 2.5.1.17). Catalysed by cob(I)alamin adenosyltransferase: AWU82_26115; cob(I)alamin adenosyltransferase: cobO.
Cobinamide => Adenosyl cobinamide. ATP + Cobinamide <=> Triphosphate + Adenosyl cobinamide (R07268, EC 2.5.1.17). Catalysed by cob(I)alamin adenosyltransferase: AWU82_26115; cob(I)alamin adenosyltransferase: cobO.

## Modules complete in this genome
Heme biosynthesis, plants and bacteria, glutamate => heme (M00121)
Cobalamin biosynthesis, cobyrinate a,c-diamide => cobalamin (M00122)
Siroheme biosynthesis, glutamyl-tRNA => siroheme (M00846)
